Transport, Outer Membrane Porin in Atopobacter phocae ATCC BAA 285
Subsystem of EMBL GEMs Atopobacter phocae ATCC BAA 285, a genome-scale metabolic model of Atopobacter phocae ATCC BAA 285. It holds 25 reactions and 1 gene.
The model file names no subsystems; reactions are grouped by the subsystem or pathway that their identifiers have in BiGG, VMH, KEGG or MetaCyc, so a group may be only a fragment of its pathway.

- 2',3'-Cyclic AMP [extracellular space] ⇌ 2',3'-Cyclic AMP [periplasm]. 23cAMP transport via diffusion (extracellular to periplasm), no gene assigned.
- 2',3'-Cyclic CMP [extracellular space] ⇌ 2',3'-Cyclic CMP [periplasm]. 23cCMP transport via diffusion (extracellular to periplasm), no gene assigned.
- 2',3'-Cyclic GMP [extracellular space] ⇌ 2',3'-Cyclic GMP [periplasm]. 23cGMP transport via diffusion (extracellular to periplasm), no gene assigned.
- 2',3'-Cyclic UMP [extracellular space] ⇌ 2',3'-Cyclic UMP [periplasm]. 23cUMP transport via diffusion (extracellular to periplasm), no gene assigned.
- L-alanine-D-glutamate-meso-2,6-diaminoheptanedioate [extracellular space] ⇌ L-alanine-D-glutamate-meso-2,6-diaminoheptanedioate [periplasm]. LalaDgluMdap (tripeptide) transport via diffusion (extracellular to periplasm), no gene assigned.
- L-alanine-D-glutamate-meso-2,6-diaminoheptanedioate-D-alanine [extracellular space] ⇌ L-alanine-D-glutamate-meso-2,6-diaminoheptanedioate-D-alanine [periplasm]. LalaDgluMdapDala (pentapeptide) transport via diffusion (extracellular to periplasm), no gene assigned.
- Adenine [extracellular space] ⇌ Adenine [periplasm]. Adenine transport via diffusion (extracellular to periplasm), no gene assigned.
- Aminoimidazole-riboside [extracellular space] ⇌ Aminoimidazole-riboside [periplasm]. Aminoimidazole riboside transport via diffusion extracellular to periplasm, no gene assigned.
- N-Acetyl-D-glucosamine(anhydrous)N-Acetylmuramic acid [extracellular space] ⇌ N-Acetyl-D-glucosamine(anhydrous)N-Acetylmuramic acid [periplasm]. GlcNAc-anhMurNAc transport via diffusion (extracellular to periplasm), no gene assigned.
- L-Ascorbate [extracellular space] ⇌ L-Ascorbate [periplasm]. L-ascorbate transport via diffusion (extracellular to periplasm), no gene assigned.
- Butyrate (n-C4:0) [extracellular space] ⇌ Butyrate (n-C4:0) [periplasm]. Butyrate transport via diffusion (extracellular to periplasm), no gene assigned.
- Cadmium [extracellular space] ⇌ Cadmium [periplasm]. Cadmium (Cd+2) transport via diffusion (extracellular to periplasm), no gene assigned.
- Chloride [extracellular space] ⇌ Chloride [periplasm]. Chloride (Cl-1) transport via diffusion (extracellular to periplasm), no gene assigned.
- L-Carnitine [extracellular space] ⇌ L-Carnitine [periplasm]. L-carnitine transport via diffusion (extracellular to periplasm), no gene assigned.
- L-Cysteine [extracellular space] ⇌ L-Cysteine [periplasm]. L-cysteine transport via diffusion (extracellular to periplasm), no gene assigned.
- D Arabinose [extracellular space] ⇌ D Arabinose [periplasm]. D-arabinose transport via diffusion (extracellular to periplasm), encoded by WP_035446236.1.
- D-Fructuronate [extracellular space] ⇌ D-Fructuronate [periplasm]. D-fructuronate transport via diffusion (extracellular), no gene assigned.
- Gamma-butyrobetaine [extracellular space] ⇌ Gamma-butyrobetaine [periplasm]. Gamma-butyrobetaine transport via diffusion (extracellular to periplasm), no gene assigned.
- H2O [extracellular space] ⇌ H2O [periplasm]. H2O transport via diffusion (extracellular to periplasm), spontaneous (no gene).
- Hexanoate (n-C6:0) [extracellular space] ⇌ Hexanoate (n-C6:0) [periplasm]. Hexanoate transport via diffusion (extracellular to periplasm), no gene assigned.
- Ammonium [extracellular space] ⇌ Ammonium [periplasm]. Ammonia transport via diffusion (extracellular to periplasm), spontaneous (no gene).
- Nitrite [extracellular space] ⇌ Nitrite [periplasm]. Nitrite transport via diffusion (extracellular to periplasm), no gene assigned.
- Nitrate [extracellular space] ⇌ Nitrate [periplasm]. Nitrate transport via diffusion (extracellular to periplasm), no gene assigned.
- Putrescine [extracellular space] ⇌ Putrescine [periplasm]. Putrescine transport via diffusion (extracellular to periplasm), no gene assigned.
- Sucrose [extracellular space] ⇌ Sucrose [periplasm]. Sucrose transport transport via diffusion (extracellular to periplasm), no gene assigned.